Phospholipid metabolism in Peribacillus cavernae

Class: Lipid metabolism. Proteins placed by automatic annotation (unreviewed entries).

Member: acyl phosphate:glycerol-3-phosphate acyltransferase (EC 2.3.1.275). Genes: plsY (ELQ35_14025, A0A3S0VAD0), plsY (ELQ35_07705, A0A3S0VE60)
  an acyl phosphate + sn-glycerol 3-phosphate = a 1-acyl-sn-glycero-3-phosphate + phosphate [RHEA:34075]
Member: phosphate acyltransferase (EC 2.3.1.274). Genes: plsX (ELQ35_08715, A0A433HQ10)
  a fatty acyl-[ACP] + phosphate = an acyl phosphate + holo-[ACP] [RHEA:42292]
